Organism: Kalanchoe laxiflora
Source: PlantRegMap (part 1 of 3)
Method: promoter scan with the factor's binding motif, no further support

Genes with the motif in their promoter (3658):
Kaladp0016s0007, Kaladp0032s0103, Kaladp0058s0321, Kaladp0053s0148, Kaladp0015s0186, Kaladp0168s0001, Kaladp0053s0516, Kaladp0040s0378, Kaladp0095s0097, Kaladp0029s0104, Kaladp0036s0204, Kaladp0538s0021, Kaladp0002s0103, Kaladp0019s0140, Kaladp0067s0172, Kaladp0091s0151, Kaladp0026s0099, Kaladp0011s0795, Kaladp0048s0937, Kaladp0492s0002, Kaladp0068s0073, Kaladp0039s0188, Kaladp0057s0119, Kaladp0032s0095, Kaladp0095s0725,
Kaladp0040s0607, Kaladp0018s0019, Kaladp0442s0042, Kaladp0071s0029, Kaladp0043s0078, Kaladp0006s0015, Kaladp0011s0170, Kaladp0031s0136, Kaladp0058s0443, Kaladp0058s0415, Kaladp0015s0148, Kaladp0050s0198, Kaladp0060s0441, Kaladp0037s0160, Kaladp0040s0582, Kaladp0099s0053, Kaladp0002s0109, Kaladp0669s0003, Kaladp0011s0932, Kaladp0079s0066, Kaladp0047s0163, Kaladp0024s0490, Kaladp0093s0159, Kaladp0080s0014, Kaladp0092s0017,
Kaladp0552s0002, Kaladp0095s0252, Kaladp0016s0160, Kaladp0059s0320, Kaladp0024s0118, Kaladp0033s0029, Kaladp0168s0007, Kaladp0022s0193, Kaladp0058s0212, Kaladp0058s0405, Kaladp0040s0685, Kaladp0016s0197, Kaladp0060s0215, Kaladp0058s0400, Kaladp0039s0020, Kaladp0081s0194, Kaladp0630s0060, Kaladp0071s0014, Kaladp0016s0006, Kaladp0028s0070, Kaladp1221s0041, Kaladp0021s0087, Kaladp0067s0094, Kaladp0058s0088, Kaladp0055s0182,
Kaladp0045s0372, Kaladp0051s0079, Kaladp0042s0288, Kaladp0868s0028, Kaladp1192s0011, Kaladp0076s0285, Kaladp0045s0471, Kaladp1129s0010, Kaladp0024s0586, Kaladp0011s0946, Kaladp0071s0168, Kaladp0079s0124, Kaladp0024s0153, Kaladp0003s0039, Kaladp0033s0228, Kaladp0048s0720, Kaladp0058s0272, Kaladp0042s0114, Kaladp0081s0337, Kaladp0071s0417, Kaladp0094s0106, Kaladp0033s0242, Kaladp0037s0363, Kaladp0351s0025, Kaladp0098s0254,
Kaladp0047s0147, Kaladp0674s0052, Kaladp0045s0290, Kaladp0024s0319, Kaladp0045s0378, Kaladp0011s0559, Kaladp0048s0227, Kaladp0098s0057, Kaladp1222s0069, Kaladp0059s0226, Kaladp0068s0053, Kaladp0099s0015, Kaladp0023s0035, Kaladp0055s0011, Kaladp0067s0092, Kaladp0031s0114, Kaladp0424s0005, Kaladp0021s0027, Kaladp0016s0349, Kaladp0081s0044, Kaladp1201s0006, Kaladp0076s0058, Kaladp0019s0090, Kaladp0041s0035, Kaladp0058s0391,
Kaladp0058s0302, Kaladp0423s0002, Kaladp0100s0058, Kaladp0045s0161, Kaladp0457s0016, Kaladp0087s0129, Kaladp0040s0694, Kaladp0093s0154, Kaladp0065s0022, Kaladp0076s0048, Kaladp0010s0021, Kaladp0081s0140, Kaladp0779s0018, Kaladp0480s0003, Kaladp0024s0711, Kaladp0457s0028, Kaladp0095s0062, Kaladp0095s0214, Kaladp0008s0766, Kaladp0084s0094, Kaladp0024s0159, Kaladp0089s0071, Kaladp0091s0107, Kaladp0067s0086, Kaladp0011s0374,
Kaladp0045s0114, Kaladp0070s0110, Kaladp0039s0170, Kaladp0081s0156, Kaladp0039s0249, Kaladp0101s0279, Kaladp0055s0179, Kaladp0033s0281, Kaladp0018s0192, Kaladp0101s0030, Kaladp0098s0188, Kaladp0868s0023, Kaladp0020s0127, Kaladp0060s0336, Kaladp0012s0048, Kaladp0034s0158, Kaladp0029s0032, Kaladp0037s0449, Kaladp0024s0943, Kaladp0046s0093, Kaladp0094s0082, Kaladp0561s0008, Kaladp0039s0457, Kaladp0048s0920, Kaladp0395s0017,
Kaladp0009s0069, Kaladp0001s0231, Kaladp0011s1371, Kaladp0043s0068, Kaladp0059s0272, Kaladp0040s0320, Kaladp0045s0237, Kaladp0048s0041, Kaladp0050s0051, Kaladp0095s0681, Kaladp0011s0420, Kaladp0100s0010, Kaladp1203s0002, Kaladp0095s0337, Kaladp0012s0015, Kaladp0081s0049, Kaladp0020s0045, Kaladp0172s0001, Kaladp0040s0029, Kaladp0061s0117, Kaladp0016s0184, Kaladp0036s0064, Kaladp0081s0136, Kaladp0059s0188, Kaladp0060s0308,
Kaladp0042s0039, Kaladp0095s0142, Kaladp0011s0834, Kaladp1207s0005, Kaladp0048s0077, Kaladp0011s0001, Kaladp0020s0219, Kaladp0081s0104, Kaladp0878s0018, Kaladp0055s0285, Kaladp0836s0008, Kaladp0076s0062, Kaladp0095s0694, Kaladp0050s0225, Kaladp0027s0037, Kaladp0375s0011, Kaladp0478s0001, Kaladp0051s0091, Kaladp0068s0088, Kaladp0040s0269, Kaladp0042s0055, Kaladp0028s0101, Kaladp0079s0093, Kaladp0071s0381, Kaladp0037s0078,
Kaladp0060s0296, Kaladp0964s0006, Kaladp0045s0008, Kaladp0003s0120, Kaladp0060s0315, Kaladp0011s0749, Kaladp0016s0339, Kaladp0024s0829, Kaladp0058s0259, Kaladp0332s0004, Kaladp0034s0113, Kaladp0032s0261, Kaladp0053s0417, Kaladp0095s0220, Kaladp0101s0064, Kaladp0057s0078, Kaladp0002s0118, Kaladp0055s0423, Kaladp0516s0004, Kaladp0042s0349, Kaladp0075s0048, Kaladp0037s0427, Kaladp0039s0648, Kaladp0081s0235, Kaladp0589s0002,
Kaladp0039s0278, Kaladp0038s0063, Kaladp0040s0715, Kaladp0024s0069, Kaladp0037s0227, Kaladp0095s0188, Kaladp0024s0648, Kaladp0630s0039, Kaladp0018s0034, Kaladp0058s0151, Kaladp0035s0010, Kaladp0103s0005, Kaladp0058s0409, Kaladp0048s0560, Kaladp0094s0100, Kaladp0076s0279, Kaladp0095s0745, Kaladp0011s0669, Kaladp1129s0001, Kaladp0040s0461, Kaladp0809s0055, Kaladp0067s0204, Kaladp0039s0196, Kaladp0044s0062, Kaladp0095s0325,
Kaladp0972s0024, Kaladp0011s0364, Kaladp0878s0043, Kaladp0016s0021, Kaladp0809s0053, Kaladp0101s0132, Kaladp0058s0605, Kaladp0091s0052, Kaladp0011s1034, Kaladp0047s0085, Kaladp0008s0218, Kaladp0001s0194, Kaladp0043s0222, Kaladp0024s0974, Kaladp0020s0086, Kaladp0011s0263, Kaladp0031s0171, Kaladp0095s0775, Kaladp1324s0018, Kaladp0076s0045, Kaladp0006s0034, Kaladp0809s0128, Kaladp0064s0154, Kaladp0015s0201, Kaladp0050s0157,
Kaladp0046s0019, Kaladp0068s0270, Kaladp0024s0191, Kaladp0045s0420, Kaladp0053s0701, Kaladp0069s0026, Kaladp0016s0124, Kaladp0085s0014, Kaladp0047s0211, Kaladp1142s0002, Kaladp1205s0001, Kaladp0734s0003, Kaladp0042s0234, Kaladp0096s0104, Kaladp0082s0198, Kaladp0011s0189, Kaladp1222s0049, Kaladp0008s0422, Kaladp0047s0003, Kaladp0098s0013, Kaladp0020s0205, Kaladp0002s0046, Kaladp0674s0152, Kaladp0043s0189, Kaladp0881s0003,
Kaladp0051s0002, Kaladp0043s0194, Kaladp0058s0651, Kaladp0067s0183, Kaladp0040s0335, Kaladp0093s0032, Kaladp0058s0316, Kaladp0082s0155, Kaladp0029s0068, Kaladp0131s0037, Kaladp0055s0047, Kaladp0018s0108, Kaladp0081s0187, Kaladp0080s0156, Kaladp0554s0003, Kaladp0081s0273, Kaladp0055s0290, Kaladp0809s0021, Kaladp0015s0105, Kaladp0068s0011, Kaladp0076s0025, Kaladp0674s0102, Kaladp0037s0390, Kaladp0048s0367, Kaladp0044s0020,
Kaladp1040s0002, Kaladp0024s0826, Kaladp0033s0128, Kaladp0045s0496, Kaladp0039s0740, Kaladp0070s0127, Kaladp0089s0005, Kaladp0060s0064, Kaladp0042s0198, Kaladp0038s0114, Kaladp0076s0186, Kaladp0068s0215, Kaladp0095s0065, Kaladp0011s0918, Kaladp0058s0114, Kaladp0047s0245, Kaladp0098s0003, Kaladp0048s0168, Kaladp0010s0121, Kaladp0032s0272, Kaladp0059s0108, Kaladp0058s0575, Kaladp0026s0104, Kaladp0050s0115, Kaladp0863s0022,
Kaladp0011s0121, Kaladp0011s0118, Kaladp0042s0180, Kaladp0006s0048, Kaladp0073s0052, Kaladp0020s0143, Kaladp1256s0001, Kaladp0101s0280, Kaladp0040s0728, Kaladp0064s0153, Kaladp0024s0145, Kaladp0068s0062, Kaladp0088s0062, Kaladp0821s0003, Kaladp0071s0254, Kaladp0070s0098, Kaladp0902s0001, Kaladp0071s0259, Kaladp0020s0160, Kaladp0040s0266, Kaladp0011s0032, Kaladp0101s0118, Kaladp0043s0113, Kaladp0020s0218, Kaladp0023s0068,
Kaladp0042s0262, Kaladp0037s0504, Kaladp0024s0237, Kaladp0060s0001, Kaladp0047s0207, Kaladp0024s0066, Kaladp0863s0015, Kaladp0067s0041, Kaladp0060s0436, Kaladp0095s0471, Kaladp0039s0371, Kaladp0011s0798, Kaladp0926s0010, Kaladp0037s0215, Kaladp0868s0042, Kaladp0550s0065, Kaladp0063s0048, Kaladp0011s0048, Kaladp0039s0702, Kaladp0024s0366, Kaladp0034s0055, Kaladp0092s0067, Kaladp0024s0504, Kaladp1076s0001, Kaladp0055s0125,
Kaladp0092s0117, Kaladp0095s0482, Kaladp0043s0072, Kaladp0515s0201, Kaladp0423s0009, Kaladp0058s0294, Kaladp0053s0437, Kaladp0740s0006, Kaladp0059s0344, Kaladp0674s0133, Kaladp0088s0113, Kaladp0008s0892, Kaladp0076s0348, Kaladp0671s0006, Kaladp0045s0054, Kaladp0016s0140, Kaladp0088s0110, Kaladp0081s0308, Kaladp0024s0409, Kaladp0515s0193, Kaladp0095s0604, Kaladp0001s0277, Kaladp0016s0336, Kaladp0011s0651, Kaladp0009s0019,
Kaladp0040s0483, Kaladp0060s0234, Kaladp0001s0086, Kaladp0071s0424, Kaladp0088s0023, Kaladp0095s0293, Kaladp0550s0039, Kaladp0031s0102, Kaladp0036s0130, Kaladp0067s0096, Kaladp0058s0585, Kaladp0065s0011, Kaladp0035s0026, Kaladp0038s0075, Kaladp0037s0439, Kaladp0048s0533, Kaladp0095s0623, Kaladp0031s0046, Kaladp0496s0011, Kaladp0058s0044, Kaladp0042s0181, Kaladp0033s0315, Kaladp0059s0331, Kaladp0066s0053, Kaladp0011s1073,
Kaladp0037s0213, Kaladp0008s0118, Kaladp0822s0023, Kaladp0098s0151, Kaladp0053s0018, Kaladp0001s0218, Kaladp0081s0303, Kaladp0024s0452, Kaladp0048s0812, Kaladp0822s0022, Kaladp0079s0162, Kaladp0092s0204, Kaladp0064s0147, Kaladp0015s0094, Kaladp1006s0030, Kaladp0092s0168, Kaladp0033s0291, Kaladp0081s0158, Kaladp0062s0114, Kaladp0080s0058, Kaladp0238s0001, Kaladp0007s0032, Kaladp0034s0075, Kaladp0039s0666, Kaladp0008s0679,
Kaladp0085s0122, Kaladp0036s0079, Kaladp0016s0155, Kaladp0043s0248, Kaladp0041s0001, Kaladp0011s0983, Kaladp0208s0015, Kaladp0863s0021, Kaladp0048s0514, Kaladp0048s0067, Kaladp0055s0323, Kaladp0114s0009, Kaladp0081s0329, Kaladp0045s0129, Kaladp0005s0010, Kaladp0045s0286, Kaladp0556s0001, Kaladp0050s0318, Kaladp0030s0046, Kaladp0036s0026, Kaladp0048s0548, Kaladp0060s0312, Kaladp0550s0006, Kaladp0052s0024, Kaladp0011s0943,
Kaladp0060s0022, Kaladp0088s0102, Kaladp0016s0014, Kaladp0022s0176, Kaladp1016s0004, Kaladp0098s0105, Kaladp0068s0259, Kaladp0011s0873, Kaladp0079s0139, Kaladp0015s0115, Kaladp0027s0039, Kaladp0040s0442, Kaladp0018s0103, Kaladp0028s0053, Kaladp0059s0112, Kaladp0024s0641, Kaladp0098s0083, Kaladp0042s0304, Kaladp0674s0089, Kaladp0024s0386, Kaladp1324s0023, Kaladp0074s0060, Kaladp0092s0221, Kaladp0047s0063, Kaladp0039s0158,
Kaladp0824s0003, Kaladp0043s0070, Kaladp0024s0502, Kaladp1222s0044, Kaladp0035s0013, Kaladp0053s0348, Kaladp0058s0311, Kaladp0068s0363, Kaladp0095s0466, Kaladp0100s0084, Kaladp1201s0015, Kaladp0071s0051, Kaladp0076s0401, Kaladp0076s0410, Kaladp1304s0002, Kaladp0058s0089, Kaladp0055s0303, Kaladp0093s0111, Kaladp0071s0038, Kaladp0055s0297, Kaladp0038s0087, Kaladp0074s0058, Kaladp0018s0153, Kaladp0041s0034, Kaladp0048s0097,
Kaladp0058s0346, Kaladp0042s0331, Kaladp0080s0125, Kaladp0023s0093, Kaladp0070s0114, Kaladp0033s0157, Kaladp1153s0001, Kaladp0003s0128, Kaladp0771s0002, Kaladp0016s0131, Kaladp0006s0079, Kaladp0055s0080, Kaladp0040s0751, Kaladp0010s0057, Kaladp0078s0004, Kaladp0053s0078, Kaladp0084s0102, Kaladp0325s0002, Kaladp0008s0737, Kaladp0023s0073, Kaladp0040s0718, Kaladp0059s0161, Kaladp0053s0245, Kaladp0079s0018, Kaladp0024s0324,
Kaladp0671s0018, Kaladp0493s0006, Kaladp0047s0013, Kaladp0011s0455, Kaladp0022s0115, Kaladp0969s0001, Kaladp0050s0004, Kaladp0034s0175, Kaladp0008s0695, Kaladp0056s0038, Kaladp0442s0016, Kaladp0071s0436, Kaladp0833s0001, Kaladp0030s0043, Kaladp0427s0036, Kaladp0042s0391, Kaladp0024s0517, Kaladp1261s0001, Kaladp0095s0136, Kaladp0047s0020, Kaladp0003s0021, Kaladp0060s0181, Kaladp0003s0043, Kaladp0033s0196, Kaladp0071s0422,
Kaladp0038s0148, Kaladp0011s0253, Kaladp1221s0012, Kaladp0061s0145, Kaladp0011s0907, Kaladp0068s0091, Kaladp0055s0501, Kaladp0081s0331, Kaladp0666s0020, Kaladp0040s0119, Kaladp0044s0011, Kaladp0046s0134, Kaladp0047s0092, Kaladp0027s0063, Kaladp0016s0176, Kaladp0066s0032, Kaladp0010s0170, Kaladp0034s0183, Kaladp0001s0273, Kaladp0074s0004, Kaladp0048s0704, Kaladp0011s0445, Kaladp0008s0409, Kaladp0011s1082, Kaladp0054s0057,
Kaladp0055s0370, Kaladp0059s0059, Kaladp0011s0030, Kaladp0093s0012, Kaladp0070s0010, Kaladp0011s1071, Kaladp0042s0035, Kaladp0442s0044, Kaladp0230s0002, Kaladp0011s0862, Kaladp0053s0487, Kaladp0441s0003, Kaladp0040s0176, Kaladp0093s0171, Kaladp0022s0170, Kaladp0043s0053, Kaladp0018s0133, Kaladp0081s0356, Kaladp0070s0035, Kaladp0008s0849, Kaladp0028s0059, Kaladp0034s0214, Kaladp1006s0005, Kaladp0068s0177, Kaladp0095s0231,
Kaladp0048s0864, Kaladp0011s0927, Kaladp0039s0409, Kaladp0039s0443, Kaladp1038s0008, Kaladp0034s0060, Kaladp0010s0171, Kaladp0025s0022, Kaladp1314s0016, Kaladp0038s0074, Kaladp0101s0015, Kaladp0040s0008, Kaladp0066s0044, Kaladp0070s0141, Kaladp0016s0199, Kaladp0081s0385, Kaladp1324s0019, Kaladp0008s0342, Kaladp0043s0107, Kaladp0040s0400, Kaladp0046s0269, Kaladp0066s0001, Kaladp0076s0369, Kaladp0070s0046, Kaladp0095s0774,
Kaladp0003s0124, Kaladp0011s0808, Kaladp0009s0075, Kaladp0095s0360, Kaladp0168s0018, Kaladp0076s0236, Kaladp0010s0166, Kaladp0038s0110, Kaladp0037s0155, Kaladp1129s0037, Kaladp0337s0003, Kaladp0488s0010, Kaladp0021s0058, Kaladp0082s0147, Kaladp0086s0017, Kaladp0080s0083, Kaladp0039s0211, Kaladp0075s0043, Kaladp0011s0186, Kaladp0091s0076, Kaladp0093s0080, Kaladp0021s0074, Kaladp0878s0037, Kaladp0066s0033, Kaladp0050s0284,
Kaladp0011s1154, Kaladp0081s0314, Kaladp0050s0306, Kaladp0040s0497, Kaladp0034s0059, Kaladp0021s0094, Kaladp0003s0011, Kaladp0095s0779, Kaladp0048s0982, Kaladp0082s0192, Kaladp0055s0083, Kaladp0079s0106, Kaladp0441s0002, Kaladp0058s0308, Kaladp0101s0284, Kaladp0061s0040, Kaladp0472s0002, Kaladp0008s0134, Kaladp0472s0037, Kaladp0042s0028, Kaladp0008s0089, Kaladp0062s0084, Kaladp0033s0060, Kaladp0067s0220, Kaladp0059s0079,
Kaladp0003s0057, Kaladp0046s0327, Kaladp0095s0734, Kaladp1222s0080, Kaladp0037s0135, Kaladp0710s0001, Kaladp0001s0038, Kaladp0060s0417, Kaladp0096s0077, Kaladp0011s0720, Kaladp0084s0046, Kaladp0040s0301, Kaladp0070s0047, Kaladp0024s0744, Kaladp0671s0016, Kaladp0011s0987, Kaladp0042s0138, Kaladp0046s0094, Kaladp0015s0150, Kaladp0080s0062, Kaladp0053s0318, Kaladp0489s0004, Kaladp0024s0114, Kaladp0003s0155, Kaladp0098s0221,
Kaladp0083s0021, Kaladp0085s0127, Kaladp0003s0135, Kaladp0011s1074, Kaladp0048s0755, Kaladp0071s0148, Kaladp0843s0003, Kaladp0053s0206, Kaladp0054s0023, Kaladp0081s0112, Kaladp0550s0032, Kaladp0067s0296, Kaladp0055s0410, Kaladp0040s0245, Kaladp0053s0012, Kaladp0979s0006, Kaladp0053s0203, Kaladp0024s0478, Kaladp0101s0294, Kaladp0671s0022, Kaladp0037s0051, Kaladp0016s0132, Kaladp0050s0230, Kaladp0011s0386, Kaladp0674s0014,
Kaladp0032s0067, Kaladp0095s0215, Kaladp0490s0008, Kaladp0069s0047, Kaladp0049s0072, Kaladp0028s0086, Kaladp0079s0154, Kaladp0025s0045, Kaladp0053s0255, Kaladp1310s0009, Kaladp0015s0056, Kaladp0008s0471, Kaladp0071s0245, Kaladp0029s0015, Kaladp0045s0168, Kaladp0067s0030, Kaladp0027s0036, Kaladp0055s0059, Kaladp0036s0228, Kaladp0004s0015, Kaladp0007s0053, Kaladp0039s0338, Kaladp1324s0034, Kaladp0048s0953, Kaladp0053s0153,
Kaladp0281s0003, Kaladp0095s0460, Kaladp0032s0149, Kaladp0071s0052, Kaladp0011s1367, Kaladp0048s0031, Kaladp0082s0080, Kaladp0048s0252, Kaladp0001s0196, Kaladp0034s0118, Kaladp0507s0001, Kaladp0015s0208, Kaladp0075s0017, Kaladp0055s0377, Kaladp0068s0141, Kaladp0018s0207, Kaladp0011s0868, Kaladp0148s0001, Kaladp0015s0067, Kaladp1016s0007, Kaladp0047s0269, Kaladp0048s0839, Kaladp0018s0173, Kaladp0087s0087, Kaladp0096s0018,
Kaladp0042s0095, Kaladp1307s0001, Kaladp0050s0227, Kaladp0023s0060, Kaladp0674s0104, Kaladp0098s0165, Kaladp0072s0093, Kaladp0008s0810, Kaladp0213s0003, Kaladp0046s0198, Kaladp0016s0141, Kaladp0073s0120, Kaladp0024s0175, Kaladp0498s0003, Kaladp0053s0118, Kaladp0057s0150, Kaladp0095s0391, Kaladp0028s0045, Kaladp0024s0229, Kaladp1319s0022, Kaladp0042s0050, Kaladp0008s0662, Kaladp0058s0299, Kaladp0037s0312, Kaladp0515s0049,
Kaladp0033s0143, Kaladp0011s0692, Kaladp0037s0385, Kaladp0067s0123, Kaladp0062s0221, Kaladp0102s0112, Kaladp0082s0055, Kaladp0039s0121, Kaladp0008s0701, Kaladp0014s0012, Kaladp0577s0012, Kaladp0998s0001, Kaladp0020s0018, Kaladp0577s0033, Kaladp0977s0012, Kaladp0060s0195, Kaladp0515s0065, Kaladp0011s0437, Kaladp0515s0086, Kaladp1000s0001, Kaladp0048s0320, Kaladp0076s0419, Kaladp0008s0754, Kaladp0040s0580, Kaladp0095s0172,
Kaladp0095s0456, Kaladp0046s0332, Kaladp0018s0242, Kaladp0089s0010, Kaladp0033s0113, Kaladp0058s0234, Kaladp0071s0115, Kaladp0082s0045, Kaladp0101s0209, Kaladp0055s0103, Kaladp0095s0122, Kaladp0016s0191, Kaladp0101s0016, Kaladp0008s0152, Kaladp0063s0028, Kaladp0325s0011, Kaladp0071s0031, Kaladp0040s0204, Kaladp0011s0748, Kaladp0001s0230, Kaladp0067s0021, Kaladp0100s0036, Kaladp0972s0001, Kaladp0008s0758, Kaladp0011s0245,
Kaladp0967s0026, Kaladp0081s0306, Kaladp0076s0189, Kaladp0101s0283, Kaladp0066s0070, Kaladp0059s0222, Kaladp0048s0868, Kaladp0101s0027, Kaladp0053s0632, Kaladp0809s0138, Kaladp0050s0185, Kaladp0081s0164, Kaladp0011s0178, Kaladp0756s0007, Kaladp0011s0164, Kaladp0024s0509, Kaladp0002s0014, Kaladp0039s0354, Kaladp0011s0856, Kaladp0024s0929, Kaladp0515s0110, Kaladp0032s0155, Kaladp0095s0680, Kaladp0011s0066, Kaladp0076s0228,
Kaladp0060s0409, Kaladp0048s0521, Kaladp0045s0016, Kaladp0018s0141, Kaladp0018s0069, Kaladp0055s0348, Kaladp0047s0059, Kaladp0076s0417, Kaladp0515s0202, Kaladp0674s0091, Kaladp0095s0013, Kaladp0039s0729, Kaladp1036s0003, Kaladp0138s0001, Kaladp0041s0028, Kaladp0059s0218, Kaladp0068s0243, Kaladp0015s0173, Kaladp0083s0007, Kaladp0018s0005, Kaladp0046s0105, Kaladp0048s0657, Kaladp0158s0010, Kaladp0053s0160, Kaladp0442s0033,
Kaladp0095s0790, Kaladp0053s0176, Kaladp0033s0239, Kaladp0056s0099, Kaladp0042s0326, Kaladp0024s0718, Kaladp0048s0484, Kaladp0090s0036, Kaladp0048s0625, Kaladp0255s0005, Kaladp0070s0054, Kaladp0024s0481, Kaladp0076s0007, Kaladp0048s0449, Kaladp0018s0158, Kaladp0040s0257, Kaladp0059s0098, Kaladp0809s0122, Kaladp0048s0456, Kaladp0254s0010, Kaladp0060s0256, Kaladp0040s0223, Kaladp0039s0508, Kaladp0057s0049, Kaladp0099s0132,
Kaladp0032s0064, Kaladp0093s0188, Kaladp0008s0908, Kaladp0011s1182, Kaladp0016s0145, Kaladp0084s0091, Kaladp0059s0104, Kaladp0809s0046, Kaladp0035s0031, Kaladp0055s0444, Kaladp0002s0044, Kaladp0042s0075, Kaladp0042s0354, Kaladp0630s0037, Kaladp0095s0150, Kaladp0024s0770, Kaladp0002s0054, Kaladp0490s0018, Kaladp0024s0085, Kaladp0055s0267, Kaladp0048s0036, Kaladp0038s0037, Kaladp0577s0025, Kaladp0060s0177, Kaladp0808s0058,
Kaladp0076s0118, Kaladp0037s0014, Kaladp0038s0020, Kaladp0053s0229, Kaladp0011s0165, Kaladp0033s0321, Kaladp0023s0049, Kaladp0058s0085, Kaladp0015s0195, Kaladp0059s0017, Kaladp0027s0068, Kaladp0007s0001, Kaladp0029s0114, Kaladp0010s0092, Kaladp0423s0011, Kaladp0092s0094, Kaladp0074s0049, Kaladp0070s0182, Kaladp0071s0218, Kaladp0054s0031, Kaladp0011s0255, Kaladp0064s0118, Kaladp0081s0011, Kaladp0024s0057, Kaladp0055s0519,
Kaladp0550s0079, Kaladp0008s0551, Kaladp0666s0013, Kaladp0002s0024, Kaladp0047s0157, Kaladp0095s0433, Kaladp0095s0625, Kaladp0079s0077, Kaladp0039s0730, Kaladp0042s0096, Kaladp0048s0594, Kaladp0018s0136, Kaladp0092s0085, Kaladp0058s0211, Kaladp0011s1294, Kaladp0018s0299, Kaladp0045s0106, Kaladp0051s0060, Kaladp0068s0380, Kaladp0094s0112, Kaladp0008s0566, Kaladp0878s0001, Kaladp0103s0009, Kaladp0053s0023, Kaladp1222s0018,
Kaladp0043s0204, Kaladp0058s0062, Kaladp1314s0018, Kaladp0084s0020, Kaladp0068s0353, Kaladp0047s0060, Kaladp0076s0136, Kaladp0084s0070, Kaladp0058s0524, Kaladp0018s0003, Kaladp0040s0024, Kaladp0081s0029, Kaladp0011s0056, Kaladp0028s0099, Kaladp0008s0138, Kaladp0055s0178, Kaladp0028s0067, Kaladp0053s0652, Kaladp0090s0085, Kaladp0878s0024, Kaladp0057s0027, Kaladp0043s0275, Kaladp0058s0373, Kaladp0053s0062, Kaladp0057s0092,
Kaladp0016s0299, Kaladp0045s0265, Kaladp0027s0004, Kaladp0033s0313, Kaladp0027s0038, Kaladp0024s0997, Kaladp0840s0002, Kaladp0060s0492, Kaladp0062s0149, Kaladp0081s0286, Kaladp0029s0064, Kaladp0003s0045, Kaladp1244s0002, Kaladp0011s1322, Kaladp0048s0799, Kaladp1016s0008, Kaladp0674s0140, Kaladp0102s0160, Kaladp0008s0553, Kaladp0095s0261, Kaladp0036s0281, Kaladp0033s0090, Kaladp1303s0001, Kaladp0048s0079, Kaladp0030s0080,
Kaladp0300s0011, Kaladp0058s0427, Kaladp1182s0005, Kaladp0094s0083, Kaladp0024s0018, Kaladp0076s0167, Kaladp0039s0401, Kaladp0043s0029, Kaladp0951s0006, Kaladp0001s0098, Kaladp0095s0699, Kaladp0024s0445, Kaladp0008s0382, Kaladp0011s0659, Kaladp1016s0012, Kaladp0071s0275, Kaladp0024s0732, Kaladp0070s0148, Kaladp0040s0114, Kaladp0005s0043, Kaladp0020s0126, Kaladp0024s0712, Kaladp0022s0071, Kaladp1267s0001, Kaladp0011s0115,
Kaladp0042s0242, Kaladp0809s0024, Kaladp0061s0118, Kaladp0021s0106, Kaladp0630s0080, Kaladp0011s0054, Kaladp0674s0118, Kaladp0008s0411, Kaladp0057s0107, Kaladp0029s0048, Kaladp0095s0218, Kaladp0095s0804, Kaladp0080s0078, Kaladp0063s0044, Kaladp0095s0595, Kaladp0032s0422, Kaladp0034s0197, Kaladp0048s0844, Kaladp0048s0653, Kaladp0024s0454, Kaladp0008s0667, Kaladp0064s0048, Kaladp0001s0121, Kaladp0060s0391, Kaladp0037s0262,
Kaladp0080s0015, Kaladp0092s0103, Kaladp0177s0003, Kaladp0071s0076, Kaladp0010s0148, Kaladp0277s0001, Kaladp0671s0012, Kaladp0045s0383, Kaladp0095s0191, Kaladp0087s0073, Kaladp0351s0007, Kaladp0630s0035, Kaladp0095s0225, Kaladp0058s0466, Kaladp0048s0666, Kaladp0100s0094, Kaladp0082s0135, Kaladp0033s0008, Kaladp0809s0141, Kaladp0101s0261, Kaladp0053s0399, Kaladp0023s0072, Kaladp0053s0517, Kaladp0053s0228, Kaladp0068s0254,
Kaladp0926s0007, Kaladp0024s0307, Kaladp0095s0665, Kaladp0058s0422, Kaladp0100s0038, Kaladp0092s0042, Kaladp0016s0333, Kaladp0001s0217, Kaladp0059s0074, Kaladp0102s0031, Kaladp0058s0060, Kaladp0008s0587, Kaladp0071s0194, Kaladp0081s0243, Kaladp0030s0064, Kaladp0023s0085, Kaladp0538s0024, Kaladp0039s0195, Kaladp0055s0471, Kaladp0024s0271, Kaladp1006s0001, Kaladp0011s1181, Kaladp0010s0169, Kaladp0011s0069, Kaladp0068s0194

Regulon: Kaladp0039s0495 targets
